AGORA2 Bacteroides cellulosilyticus ERR2221262, a genome-scale metabolic model of Bacteroides cellulosilyticus ERR2221262: subsystems with one or two reactions

Aminobenzoate degradation
- 4-nitrophenyl phosphate(2-) + Water → proton + hydrogenphosphate + 4-Hydroxynitrobenzene, p-Nitrophenol in the cytosol. 4-Nitrophenyl phosphate phosphohydrolase (EC 3.1.3.1, 3.1.3.2, 3.1.3.41), encoded by ERR2221262.contigs.RAST.CDS.533 or ERR2221262.contigs.RAST.CDS.5042.

Butanoate metabolism
- (R)-Acetoin + Coenzyme A + Nicotinamide adenine dinucleotide ⇌ Acetaldehyde + Acetyl-CoA + proton + Nicotinamide adenine dinucleotide - reduced in the cytosol. acetoin dehydrogenase complex (EC 2.3.1.190), encoded by ERR2221262.contigs.RAST.CDS.4007 and ERR2221262.contigs.RAST.CDS.4008 and ERR2221262.contigs.RAST.CDS.4010 and ERR2221262.contigs.RAST.CDS.4007.
- ATP + Butyrate ⇌ ADP + Butanoyl phosphate in the cytosol. Butyrate kinase, reversible (EC 2.7.2.7), encoded by ERR2221262.contigs.RAST.CDS.3553.

Phosphonate and phosphinate metabolism
- (2-Aminoethyl)phosphonate + Pyruvate → L-alanine + Phosphonoacetaldehyde in the cytosol. 2 aminoethylphosphonate pyruvate transaminase (EC 2.6.1.37), encoded by ERR2221262.contigs.RAST.CDS.4413.

Beta-alanine metabolism
- L-aspartate + proton → beta-alanine + Carbon dioxide in the cytosol. Aspartate 1-Decarboxylase (EC 4.1.1.11, 4.1.1.15), encoded by ERR2221262.contigs.RAST.CDS.1247.

Benzoate degradation
- 2-Carboxy-2,5-dihydro-5-oxofuran-2-acetate + proton → 5-Oxo-4,5-dihydrofuran-2-acetate + Carbon dioxide in the cytosol. 4-carboxymuconolactone decarboxylase (EC 4.1.1.44), encoded by ERR2221262.contigs.RAST.CDS.5029.

Methane metabolism
- CoM-S-S-CoB + Dihydromethanophenazine ⇌ Coenzyme B + Coenzyme M + Methanophenazine in the cytosol. Coenzyme B:coenzyme M:methanophenazine oxidoreductase (EC 1.8.98.1), encoded by ERR2221262.contigs.RAST.CDS.662 or ERR2221262.contigs.RAST.CDS.663 or ERR2221262.contigs.RAST.CDS.661.

Nucleotide sugar metabolism
- dTTP + D-Glucose 1-phosphate + proton → dTDP-glucose(2-) + Diphosphate in the cytosol. Glucose-1-Phosphate Thymidylyltransferase (EC 2.7.7.24), encoded by ERR2221262.contigs.RAST.CDS.1110 or ERR2221262.contigs.RAST.CDS.1391.
- dTDP-glucose(2-) → dTDP-4-dehydro-6-deoxy-alpha-D-glucose(2-) + Water in the cytosol. DTDPglucose 4, 6-Dehydratase (EC 4.2.1.46), encoded by ERR2221262.contigs.RAST.CDS.1111 or ERR2221262.contigs.RAST.CDS.109.

tRNA Charging
- ATP + L-glutamate + tRNA (Glu) → AMP + L-Glutamyl-tRNA(Glu) + Diphosphate in the cytosol. Glutamyl-tRNA synthetase (EC 6.1.1.17), encoded by ERR2221262.contigs.RAST.CDS.3632.

Tetrahydrobiopterin metabolism
- GTP + Water → 7,8-dihydroneopterin 3-triphosphate(4-) + Formate + proton in the cytosol. GTP Cyclohydrolase I (EC 3.5.4.16), encoded by ERR2221262.contigs.RAST.CDS.2996.

Miscellaneous
- Carbon dioxide + Water ⇌ proton + Bicarbonate in the cytosol. Carboxylic Acid Dissociation (EC 4.2.1.1), no gene assigned.

Squalene and cholesterol synthesis
- Isopentenyl diphosphate ⇌ Dimethylallyl diphosphate in the cytosol. Isopentenyl-Diphosphate D-Isomerase (EC 5.3.3.2), encoded by ERR2221262.contigs.RAST.CDS.2712 or ERR2221262.contigs.RAST.CDS.2906.

Aminophosphonate metabolism
- Water + Phosphonoacetaldehyde → Acetaldehyde + hydrogenphosphate in the cytosol. phosphonoacetaldehyde hydrolase (EC 3.11.1.1), encoded by ERR2221262.contigs.RAST.CDS.4414.

Oxidative phosphorylation
- Water + Diphosphate → proton + 2 hydrogenphosphate in the cytosol. Inorganic Diphosphatase (EC 3.6.1.1), no gene assigned.
- Water + triphosphate(5-) → proton + hydrogenphosphate + Diphosphate in the cytosol. Inorganic Triphosphatase (EC 3.6.1.25), no gene assigned.

Others
- Nicotinamide adenine dinucleotide phosphate + Protein dithiol ⇌ proton + Nicotinamide adenine dinucleotide phosphate - reduced + Protein disulfide in the cytosol. NADPH protein-disulfide oxidoreductase, encoded by ERR2221262.contigs.RAST.CDS.5277.
- Water + Peptide-L-methionine + Oxidized thioredoxin ⇌ Peptide-L-methionine (R)-S-oxide + Reduced thioredoxin in the cytosol. Peptide-methionine thioredoxin-disulfide S-oxidoreductase, encoded by ERR2221262.contigs.RAST.CDS.848.

Lipoate metabolism
- ATP + Lipoate ⇌ lipoyl-AMP(1-) + Diphosphate in the cytosol. RE1944 (EC 2.3.1.65), encoded by ERR2221262.contigs.RAST.CDS.4009.

Sulfur metabolism
- ATP + GTP + Water + sulfate → 5-adenylyl sulfate(2-) + GDP + hydrogenphosphate + Diphosphate in the cytosol. Sulfate adenyltransferase (EC 2.7.7.4), encoded by ERR2221262.contigs.RAST.CDS.5733 and ERR2221262.contigs.RAST.CDS.5732.
- proton + Nicotinamide adenine dinucleotide phosphate - reduced + Oxidized thioredoxin ⇌ Nicotinamide adenine dinucleotide phosphate + Reduced thioredoxin in the cytosol. Thioredoxin reductase (EC 1.8.1.9), encoded by ERR2221262.contigs.RAST.CDS.1157.